Organism: Allomyces macrogynus ATCC 38327. Proteins placed by automatic annotation (unreviewed entries).

Sub-pathway: prephenate from chorismate
Step 1 of 1: chorismate mutase (EC 5.4.99.5). Genes: AMAG_06187 (A0A0L0SFR3), AMAG_11706 (A0A0L0SW23), AMAG_15703 (A0A0L0TAC9)
  chorismate = prephenate [RHEA:13897]

Pathway: prephenate biosynthesis (metabolic intermediate biosynthesis) in Allomyces macrogynus ATCC 38327.
